Organism: Oropetium thomaeum
Source: MapMan bin assignment (PLAZA 5.0)

Genes assigned to this bin (1):
- Ot_Chr9_g02349

MapMan bin: RNA processing > organelle machinery > RNA modification > tRNA modification > GTPase (TrmE)
Identifier: 16.11.3.1.2
Parent bin: RNA processing > organelle machinery > RNA modification > tRNA modification
